Fatty acid biosynthesis - Methylococcus sp. EFPC2
KEGG pathway meef00061
Organism: Methylococcus sp. EFPC2 (Prokaryotes > Bacteria > other Gammaproteobacteria > Methylococcus)
The steps and any description are KEGG's general ones. This genome's genes are matched to them by orthology.
Only part of this genome's gene assignments is listed here.
Class: Metabolism > Lipid metabolism

Fatty acid biosynthesis, elongation (module M00083, complete in this genome)
(1) Acetyl-[acyl-carrier protein] + Malonyl-[acyl-carrier protein] => Acetoacetyl-[acp]. Acetyl-[acyl-carrier protein] + Malonyl-[acyl-carrier protein] <=> Acetoacetyl-[acp] + CO2 + Acyl-carrier protein (R04355, EC 2.3.1.41). Catalysed by 3-oxoacyl-[acyl-carrier-protein] synthase I: JWZ97_08880, fabB (JWZ97_15465).
(2) Acetoacetyl-[acp] <=> (3R)-3-Hydroxybutanoyl-[acyl-carrier protein]. (3R)-3-Hydroxybutanoyl-[acyl-carrier protein] + NADP+ <=> Acetoacetyl-[acp] + NADPH + H+ (R04533, EC 1.1.1.100). Catalysed by 3-oxoacyl-[acyl-carrier protein] reductase: fabG (JWZ97_00635), fabG (JWZ97_08795).
(3) (3R)-3-Hydroxybutanoyl-[acyl-carrier protein] <=> But-2-enoyl-[acyl-carrier protein]. (3R)-3-Hydroxybutanoyl-[acyl-carrier protein] <=> But-2-enoyl-[acyl-carrier protein] + H2O (R04428, EC 4.2.1.59). Catalysed by 3-hydroxyacyl-[acyl-carrier protein] dehydratase / trans-2-decenoyl-[acyl-carrier protein] isomerase: fabA (JWZ97_15460); 3-hydroxyacyl-[acyl-carrier-protein] dehydratase: fabZ (JWZ97_10735).
(4) But-2-enoyl-[acyl-carrier protein] <=> Butyryl-[acp]. Reaction R04429 or R04430.
(5) Butyryl-[acp] + Malonyl-[acyl-carrier protein] => 3-Oxohexanoyl-[acp]. Butyryl-[acp] + Malonyl-[acyl-carrier protein] <=> 3-Oxohexanoyl-[acp] + CO2 + Acyl-carrier protein (R04952, EC 2.3.1.41). Catalysed by 3-oxoacyl-[acyl-carrier-protein] synthase I: JWZ97_08880, fabB.
(6) 3-Oxohexanoyl-[acp] <=> (3R)-3-Hydroxyhexanoyl-[acyl-carrier protein]. (3R)-3-Hydroxyhexanoyl-[acyl-carrier protein] + NADP+ <=> 3-Oxohexanoyl-[acp] + NADPH + H+ (R04953, EC 1.1.1.100). Catalysed by 3-oxoacyl-[acyl-carrier protein] reductase: fabG.
(7) (3R)-3-Hydroxyhexanoyl-[acyl-carrier protein] <=> trans-Hex-2-enoyl-[acp]. (3R)-3-Hydroxyhexanoyl-[acyl-carrier protein] <=> trans-Hex-2-enoyl-[acp] + H2O (R04954, EC 4.2.1.59). Catalysed by 3-hydroxyacyl-[acyl-carrier protein] dehydratase / trans-2-decenoyl-[acyl-carrier protein] isomerase: fabA; 3-hydroxyacyl-[acyl-carrier-protein] dehydratase: fabZ.
(8) trans-Hex-2-enoyl-[acp] <=> Hexanoyl-[acp]. Reaction R04955 or R04956.
(9) Hexanoyl-[acp] + Malonyl-[acyl-carrier protein] => 3-Oxooctanoyl-[acp]. Hexanoyl-[acp] + Malonyl-[acyl-carrier protein] <=> 3-Oxooctanoyl-[acp] + CO2 + Acyl-carrier protein (R04957, EC 2.3.1.41). Catalysed by 3-oxoacyl-[acyl-carrier-protein] synthase I: JWZ97_08880, fabB.
(10) 3-Oxooctanoyl-[acp] <=> (3R)-3-Hydroxyoctanoyl-[acyl-carrier protein]. (3R)-3-Hydroxyoctanoyl-[acyl-carrier protein] + NADP+ <=> 3-Oxooctanoyl-[acp] + NADPH + H+ (R04536, EC 1.1.1.100). Catalysed by 3-oxoacyl-[acyl-carrier protein] reductase: fabG.
(11) (3R)-3-Hydroxyoctanoyl-[acyl-carrier protein] <=> trans-Oct-2-enoyl-[acp]. (3R)-3-Hydroxyoctanoyl-[acyl-carrier protein] <=> trans-Oct-2-enoyl-[acp] + H2O (R04537, EC 4.2.1.59). Catalysed by 3-hydroxyacyl-[acyl-carrier protein] dehydratase / trans-2-decenoyl-[acyl-carrier protein] isomerase: fabA; 3-hydroxyacyl-[acyl-carrier-protein] dehydratase: fabZ.
(12) trans-Oct-2-enoyl-[acp] <=> Octanoyl-[acp]. Reaction R04958 or R04959.
(13) Octanoyl-[acp] + Malonyl-[acyl-carrier protein] => 3-Oxodecanoyl-[acp]. Octanoyl-[acp] + Malonyl-[acyl-carrier protein] <=> 3-Oxodecanoyl-[acp] + CO2 + Acyl-carrier protein (R04960, EC 2.3.1.41). Catalysed by 3-oxoacyl-[acyl-carrier-protein] synthase I: JWZ97_08880, fabB.
(14) 3-Oxodecanoyl-[acp] <=> (3R)-3-Hydroxydecanoyl-[acyl-carrier protein]. (3R)-3-Hydroxydecanoyl-[acyl-carrier protein] + NADP+ <=> 3-Oxodecanoyl-[acp] + NADPH (R04534, EC 1.1.1.100). Catalysed by 3-oxoacyl-[acyl-carrier protein] reductase: fabG.
(15) (3R)-3-Hydroxydecanoyl-[acyl-carrier protein] <=> trans-Dec-2-enoyl-[acp]. (3R)-3-Hydroxydecanoyl-[acyl-carrier protein] <=> trans-Dec-2-enoyl-[acp] + H2O (R04535, EC 4.2.1.59). Catalysed by 3-hydroxyacyl-[acyl-carrier protein] dehydratase / trans-2-decenoyl-[acyl-carrier protein] isomerase: fabA; 3-hydroxyacyl-[acyl-carrier-protein] dehydratase: fabZ.
(16) trans-Dec-2-enoyl-[acp] <=> Decanoyl-[acp]. Reaction R04961 or R04962.
(17) Decanoyl-[acp] + Malonyl-[acyl-carrier protein] => 3-Oxododecanoyl-[acp]. Decanoyl-[acp] + Malonyl-[acyl-carrier protein] <=> 3-Oxododecanoyl-[acp] + CO2 + Acyl-carrier protein (R04963, EC 2.3.1.41). Catalysed by 3-oxoacyl-[acyl-carrier-protein] synthase I: JWZ97_08880, fabB.
(18) 3-Oxododecanoyl-[acp] <=> (3R)-3-Hydroxydodecanoyl-[acyl-carrier protein]. (3R)-3-Hydroxydodecanoyl-[acyl-carrier protein] + NADP+ <=> 3-Oxododecanoyl-[acp] + NADPH + H+ (R04964, EC 1.1.1.100). Catalysed by 3-oxoacyl-[acyl-carrier protein] reductase: fabG.
(19) (3R)-3-Hydroxydodecanoyl-[acyl-carrier protein] <=> trans-Dodec-2-enoyl-[acp]. (3R)-3-Hydroxydodecanoyl-[acyl-carrier protein] <=> trans-Dodec-2-enoyl-[acp] + H2O (R04965, EC 4.2.1.59). Catalysed by 3-hydroxyacyl-[acyl-carrier protein] dehydratase / trans-2-decenoyl-[acyl-carrier protein] isomerase: fabA; 3-hydroxyacyl-[acyl-carrier-protein] dehydratase: fabZ.
(20) trans-Dodec-2-enoyl-[acp] <=> Dodecanoyl-[acyl-carrier protein]. Reaction R04724 or R04725.
(21) Dodecanoyl-[acyl-carrier protein] + Malonyl-[acyl-carrier protein] => 3-Oxotetradecanoyl-[acp]. Dodecanoyl-[acyl-carrier protein] + Malonyl-[acyl-carrier protein] <=> 3-Oxotetradecanoyl-[acp] + CO2 + Acyl-carrier protein (R04726, EC 2.3.1.41). Catalysed by 3-oxoacyl-[acyl-carrier-protein] synthase I: JWZ97_08880, fabB.
(22) 3-Oxotetradecanoyl-[acp] <=> (3R)-3-Hydroxytetradecanoyl-[acyl-carrier protein]. (3R)-3-Hydroxytetradecanoyl-[acyl-carrier protein] + NADP+ <=> 3-Oxotetradecanoyl-[acp] + NADPH + H+ (R04566, EC 1.1.1.100). Catalysed by 3-oxoacyl-[acyl-carrier protein] reductase: fabG.
(23) (3R)-3-Hydroxytetradecanoyl-[acyl-carrier protein] <=> trans-Tetradec-2-enoyl-[acp]. (3R)-3-Hydroxytetradecanoyl-[acyl-carrier protein] <=> trans-Tetradec-2-enoyl-[acp] + H2O (R04568, EC 4.2.1.59). Catalysed by 3-hydroxyacyl-[acyl-carrier protein] dehydratase / trans-2-decenoyl-[acyl-carrier protein] isomerase: fabA; 3-hydroxyacyl-[acyl-carrier-protein] dehydratase: fabZ.
(24) trans-Tetradec-2-enoyl-[acp] <=> Tetradecanoyl-[acp]. Reaction R04966 or R04967.
(25) Tetradecanoyl-[acp] + Malonyl-[acyl-carrier protein] => 3-Oxohexadecanoyl-[acp]. Tetradecanoyl-[acp] + Malonyl-[acyl-carrier protein] <=> 3-Oxohexadecanoyl-[acp] + CO2 + Acyl-carrier protein (R04968, EC 2.3.1.41). Catalysed by 3-oxoacyl-[acyl-carrier-protein] synthase I: JWZ97_08880, fabB.
(26) 3-Oxohexadecanoyl-[acp] <=> (3R)-3-Hydroxypalmitoyl-[acyl-carrier protein]. (3R)-3-Hydroxypalmitoyl-[acyl-carrier protein] + NADP+ <=> 3-Oxohexadecanoyl-[acp] + NADPH + H+ (R04543, EC 1.1.1.100). Catalysed by 3-oxoacyl-[acyl-carrier protein] reductase: fabG.
(27) (3R)-3-Hydroxypalmitoyl-[acyl-carrier protein] <=> trans-Hexadec-2-enoyl-[acp]. (3R)-3-Hydroxypalmitoyl-[acyl-carrier protein] <=> trans-Hexadec-2-enoyl-[acp] + H2O (R04544, EC 4.2.1.59). Catalysed by 3-hydroxyacyl-[acyl-carrier protein] dehydratase / trans-2-decenoyl-[acyl-carrier protein] isomerase: fabA; 3-hydroxyacyl-[acyl-carrier-protein] dehydratase: fabZ.
(28) trans-Hexadec-2-enoyl-[acp] <=> Hexadecanoyl-[acp]. Reaction R04969 or R04970.

Fatty acid biosynthesis, initiation (module M00082, partly present)
(1) Acetyl-CoA <=> Malonyl-CoA. ATP + Acetyl-CoA + HCO3- <=> ADP + Orthophosphate + Malonyl-CoA (R00742, EC 6.4.1.2). Catalysed by acetyl-CoA carboxylase, biotin carboxylase subunit: accC (JWZ97_16015).
(2) Malonyl-CoA => Malonyl-[acyl-carrier protein]. Malonyl-CoA + Acyl-carrier protein <=> CoA + Malonyl-[acyl-carrier protein] (R01626, EC 2.3.1.39). Catalysed by [acyl-carrier-protein] S-malonyltransferase: fabD (JWZ97_00630).
(3) From the substrate of step 1: Acetyl-CoA => Acetyl-[acyl-carrier protein]. Reaction R01624.
(4) Acetyl-[acyl-carrier protein] + Malonyl-[acyl-carrier protein] => Acetoacetyl-[acp]. Reaction R04355 (JWZ97_08880, fabB), as in step 1 of module M00083.
- Alternative to steps 3-4: Acetyl-CoA + Malonyl-[acyl-carrier protein] => Acetoacetyl-[acp]. Acetyl-CoA + Malonyl-[acyl-carrier protein] <=> Acetoacetyl-[acp] + CoA + CO2 (R10707, EC 2.3.1.180). Catalysed by 3-oxoacyl-[acyl-carrier-protein] synthase III: JWZ97_00625.

Further reactions
- Acyl-[acyl-carrier protein] + Malonyl-[acyl-carrier protein] => 3-Oxoacyl-[acyl-carrier protein]. Acyl-[acyl-carrier protein] + Malonyl-[acyl-carrier protein] <=> 3-Oxoacyl-[acyl-carrier protein] + CO2 + Acyl-carrier protein (R02768, EC 2.3.1.41). Catalysed by 3-oxoacyl-[acyl-carrier-protein] synthase I: JWZ97_08880, fabB.
- 3-Oxoacyl-[acyl-carrier protein] <=> (3R)-3-Hydroxyacyl-[acyl-carrier protein]. (3R)-3-Hydroxyacyl-[acyl-carrier protein] + NADP+ <=> 3-Oxoacyl-[acyl-carrier protein] + NADPH + H+ (R02767, EC 1.1.1.100). Catalysed by 3-oxoacyl-[acyl-carrier protein] reductase: fabG.
- (3R)-3-Hydroxyacyl-[acyl-carrier protein] <=> trans-2,3-Dehydroacyl-[acyl-carrier protein]. (3R)-3-Hydroxyacyl-[acyl-carrier protein] <=> trans-2,3-Dehydroacyl-[acyl-carrier protein] + H2O (R10208, EC 4.2.1.59). Catalysed by 3-hydroxyacyl-[acyl-carrier protein] dehydratase / trans-2-decenoyl-[acyl-carrier protein] isomerase: fabA; 3-hydroxyacyl-[acyl-carrier-protein] dehydratase: fabZ.
- Hexadecanoyl-[acp] + Malonyl-[acyl-carrier protein] => 3-Oxostearoyl-[acp]. Hexadecanoyl-[acp] + Malonyl-[acyl-carrier protein] <=> 3-Oxostearoyl-[acp] + Acyl-carrier protein + CO2 (R07762, EC 2.3.1.41). Catalysed by 3-oxoacyl-[acyl-carrier-protein] synthase I: JWZ97_08880, fabB.
- 3-Oxostearoyl-[acp] <=> (3R)-3-Hydroxyoctadecanoyl-[acyl-carrier protein]. 3-Oxostearoyl-[acp] + NADPH + H+ <=> (3R)-3-Hydroxyoctadecanoyl-[acyl-carrier protein] + NADP+ (R07763, EC 1.1.1.100). Catalysed by 3-oxoacyl-[acyl-carrier protein] reductase: fabG.
- (3R)-3-Hydroxyoctadecanoyl-[acyl-carrier protein] <=> (2E)-Octadecenoyl-[acp]. (3R)-3-Hydroxyoctadecanoyl-[acyl-carrier protein] <=> (2E)-Octadecenoyl-[acp] + H2O (R07764, EC 2.3.1.-, 4.2.1.-). Catalysed by 3-hydroxyacyl-[acyl-carrier-protein] dehydratase: fabZ.
- trans-Dec-2-enoyl-[acp] <=> cis-Dec-3-enoyl-[acp] (R07639, EC 5.3.3.14). Catalysed by 3-hydroxyacyl-[acyl-carrier protein] dehydratase / trans-2-decenoyl-[acyl-carrier protein] isomerase: fabA.

Modules complete in this genome
- Fatty acid biosynthesis, elongation (M00083)
